Purine biosynthesis in Rhodoblastus SSC7

Genome GCA_013693735.1 (Alphaproteobacteria); 17 of 20 orthologous groups present.

- PurF, Glutamine phosphoribosylpyrophosphate amidotransferase (COG0034; EC 2.4.2.14): HZY79_10180 (QLP98817.1, 473 aa)
- PurD, Phosphoribosylamine-glycine ligase (COG0151; EC 6.3.4.13): HZY79_03605 (QLP96667.1, 463 aa)
- PurN, Folate-dependent phosphoribosylglycinamide formyltransferase (COG0299; EC 2.1.2.2): HZY79_11380 (QLP97852.1, 190 aa)
- PurU, Formyltetrahydrofolate hydrolase (COG0788; EC 3.5.1.10): HZY79_04405 (QLP96784.1, 282 aa)
- PurL1, Phosphoribosylformylglycinamidine (FGAM) synthase, synthetase domain (COG0046; EC 6.3.5.3): HZY79_05670 (QLP98720.1, 711 aa)
- PurL2, Phosphoribosylformylglycinamidine (FGAM) synthase, glutamine amidotransferase domain (COG0047; EC 6.3.5.3): HZY79_04645 (QLP96826.1, 229 aa)
- PurS, Phosphoribosylformylglycinamidine (FGAM) synthase, PurS subunit (COG1828; EC 6.3.5.3): HZY79_04790 (QLP96849.1, 710 aa)
- PurM, Phosphoribosylaminoimidazole (AIR) synthetase (COG0150; EC 6.3.3.1): HZY79_11385 (QLP97853.1, 356 aa)
- PurK, Phosphoribosylaminoimidazole carboxylase (NCAIR synthetase) (COG0026; EC 6.3.4.18): HZY79_08595 (QLP97438.1, 527 aa)
- PurE, Phosphoribosylcarboxyaminoimidazole (NCAIR) mutase (COG0041; EC 5.4.99.18): HZY79_08595 (QLP97438.1, 527 aa)
- PurC, Phosphoribosylaminoimidazole-succinocarboxamide (SAICAR) synthase (COG0152; EC 6.3.2.6): HZY79_04635 (QLP96824.1, 255 aa)
- PurB, Adenylosuccinate lyase (COG0015; EC 4.3.2.2): HZY79_11185 (QLP97827.1, 435 aa)
- PurH, Phosphoribosylaminoimidazolecarboxamide formyltransferase (AICAR transformylase) (COG0138; EC 2.1.2.3): HZY79_06530 (QLP97113.1, 530 aa)
- PurA, Adenylosuccinate synthase (COG0104; EC 6.3.4.4): HZY79_07835 (QLP97315.1, 430 aa)
- GuaB, IMP dehydrogenase/GMP reductase (COG0516; EC 1.1.1.205): HZY79_14275 (QLP98304.1, 495 aa)
- GuaA1, GMP synthase, glutamine amidotransferase domain (COG0518; EC 6.3.5.2): HZY79_07865 (QLP97321.1, 291 aa), HZY79_13220 (QLP98138.1, 524 aa)
- GuaA2, GMP synthase, PP-ATPase domain/subunit (COG0519; EC 6.3.5.2): HZY79_13220 (QLP98138.1, 524 aa)
Not found in this genome: PurT (COG0027), PurP (COG1759), PurO (COG3363)
